A KEGG organism pathway
Organism: Rhodococcus indonesiensis (Prokaryotes > Bacteria > Actinomycetota > Rhodococcus)
The steps and any description are KEGG's general ones. This genome's genes are matched to them by orthology.
Only part of this genome's gene assignments is listed here.

Genes:
* nudC (ACM26Y_16045): NAD+ diphosphatase [K03426; EC 3.6.1.22]
* ACM26Y_00885: superoxide dismutase [K04564; EC 1.15.1.1]

This pathway is Peroxisome - Rhodococcus indonesiensis.
KEGG pathway rio04146
Class: Cellular Processes > Transport and catabolism

Peroxisomes are essential organelles that play a key role in redox signalling and lipid homeostasis. They contribute to many crucial metabolic processes such as fatty acid oxidation, biosynthesis of ether lipids and free radical detoxification. The biogenesis of peroxisomes starts with the early peroxins PEX3, PEX16 and PEX19 and proceeds via several steps. The import of membrane proteins into peroxisomes needs PEX19 for recognition, targeting and insertion via docking at PEX3. Matrix proteins in the cytosol are recognized by peroxisomal targeting signals (PTS) and transported to the docking complex at the peroxisomal membrane. Peroxisomes' deficiencies lead to severe and often fatal inherited peroxisomal disorders (PD). PDs are usually classified in two groups. The first group is disorders of peroxisome biogenesis which include Zellweger syndrome, and the second group is single peroxisomal enzyme deficiencies.
